A KEGG organism pathway
Organism: Salvia splendens (scarlet sage) (Eukaryotes > Plants > Eudicots > Mint family) (part 1 of 2)
Genes are placed on KEGG's reference pathway by orthology. The organism may not use every step.

Interactions and regulation (reference wiring, genes placed by orthology)
* FLS2 group (FLS2, 121778385 [FLS2], 121778505 [FLS2], 121778668 [FLS2], 121778887 [FLS2], 121778894 [FLS2], 121779309 [FLS2], 121779310 [FLS2], 121779311 [FLS2], 121779595 [FLS2], 121779702 [FLS2], 121779850 [FLS2], 121780089 [FLS2], 121780091 [FLS2], 121780125 [FLS2], 121780131 [FLS2], 121780673 [FLS2], 121780797 [FLS2], 121780800 [FLS2], 121780907 [FLS2], 121781004 [FLS2], 121781216 [FLS2], 121781217 [FLS2], 121781218 [FLS2], 121781222 [FLS2], 121782036 [FLS2], 121782075 [FLS2], 121782167 [FLS2], 121782273 [FLS2], 121782274 [FLS2], 121782500 [FLS2], 121782617 [FLS2], 121782945 [FLS2], 121782976 [FLS2], 121783029 [FLS2], 121786695 [FLS2], 121802227 [FLS2], 121803676 [FLS2], 121811465 [FLS2], 121811496 [FLS2], 121811620 [FLS2]) binds 121741009 [BAK1] group (121741009 [BAK1], 121744436 [BAK1], 121744804 [BAK1], 121755756 [BAK1], 121758402 [BAK1], 121775940 [BAK1], 121776303 [BAK1]) and 121743238 [CNGC] group (121743238 [CNGC], 121743753 [CNGC], 121744716 [CNGC], 121748380 [CNGC], 121750370 [CNGC], 121752176 [CNGC], 121753640 [CNGC], 121755160 [CNGC], 121755185 [CNGC], 121756580 [CNGC], 121757311 [CNGC], 121759312 [CNGC], 121759313 [CNGC], 121766079 [CNGC], 121767895 [CNGC], 121768986 [CNGC], 121771045 [CNGC], 121771853 [CNGC], 121775543 [CNGC], 121776224 [CNGC], 121777991 [CNGC], 121779666 [CNGC], 121779847 [CNGC], 121781671 [CNGC], 121782057 [CNGC], 121790990 [CNGC], 121791875 [CNGC], 121794656 [CNGC], 121795452 [CNGC], 121799351 [CNGC], 121804844 [CNGC], 121804984 [CNGC], 121805169 [CNGC], 121806654 [CNGC], 121808589 [CNGC], 121810977 [CNGC], 121811161 [CNGC]).
* Calcium cation activates CML41 group (CML41, 121744848 [CALM], 121745363 [CALM], 121746760 [CALM], 121746868 [CALM], 121747485 [CALM], 121747673 [CALM], 121748880 [CALM], 121750161 [CALM], 121751234 [CALM], 121751637 [CALM], 121751895 [CALM], 121766673 [CALM], 121779254 [CALM], 121781756 [CALM], 121790519 [CALM], 121791965 [CALM], 121792036 [CALM], 121793713 [CALM], 121793858 [CALM], 121795793 [CALM], 121799115 [CALM], 121799160 [CALM], 121799461 [CALM], 121804903 [CALM], 121808251 [CALM], 121741057 [CML], 121741242 [CML], 121741278 [CML], 121741648 [CML], 121743233 [CML], 121743391 [CML], 121743516 [CML], 121744259 [CML], 121746993 [CML], 121747020 [CML], 121747164 [CML], 121747311 [CML], 121748962 [CML], 121749580 [CML], 121749646 [CML], 121750275 [CML], 121750985 [CML], 121750986 [CML], 121751318 [CML], 121751410 [CML], 121751457 [CML], 121752333 [CML], 121753234 [CML], 121753547 [CML], 121754085 [CML], 121755045 [CML], 121755159 [CML], 121755346 [CML], 121758159 [CML], 121758515 [CML], 121758614 [CML], 121761508 [CML], 121764984 [CML], 121767142 [CML], 121767213 [CML], 121767436 [CML], 121767917 [CML], 121768233 [CML], 121768300 [CML], 121768756 [CML], 121769275 [CML], 121769692 [CML], 121770015 [CML], 121770126 [CML], 121770164 [CML], 121771299 [CML], 121771440 [CML], 121771684 [CML], 121772188 [CML], 121772741 [CML], 121773202 [CML], 121774170 [CML], 121774823 [CML], 121775231 [CML], 121775839 [CML], 121775880 [CML], 121776131 [CML], 121777518 [CML], 121778780 [CML], 121779410 [CML], 121780451 [CML], 121780767 [CML], 121782081 [CML], 121782487 [CML], 121782911 [CML], 121783997 [CML], 121788762 [CML], 121788808 [CML], 121791282 [CML], 121792062 [CML], 121794943 [CML], 121796545 [CML], 121797988 [CML], 121798233 [CML], 121799274 [CML], 121801824 [CML], 121802267 [CML], 121802375 [CML], 121802548 [CML], 121802575 [CML], 121803810 [CML], 121804357 [CML], 121804417 [CML], 121805275 [CML], 121806475 [CML], 121806494 [CML], 121806699 [CML], 121807795 [CML], 121807867 [CML], 121808514 [CML], 121810967 [CML]), 121741778 [CPK] group (121741778 [CPK], 121742106 [CPK], 121743853 [CPK], 121745535 [CPK], 121746472 [CPK], 121746568 [CPK], 121746946 [CPK], 121747137 [CPK], 121747404 [CPK], 121747434 [CPK], 121747728 [CPK], 121747769 [CPK], 121747851 [CPK], 121747928 [CPK], 121748018 [CPK], 121748387 [CPK], 121748631 [CPK], 121749024 [CPK], 121749481 [CPK], 121750171 [CPK], 121751715 [CPK], 121751806 [CPK], 121752111 [CPK], 121752892 [CPK], 121753132 [CPK], 121753702 [CPK], 121758394 [CPK], 121761897 [CPK], 121762313 [CPK], 121764201 [CPK], 121764752 [CPK], 121768166 [CPK], 121768319 [CPK], 121768538 [CPK], 121769479 [CPK], 121770999 [CPK], 121771090 [CPK], 121772388 [CPK], 121772412 [CPK], 121772594 [CPK], 121773294 [CPK], 121773350 [CPK], 121773856 [CPK], 121775117 [CPK], 121776032 [CPK], 121776288 [CPK], 121777639 [CPK], 121777771 [CPK], 121778754 [CPK], 121779724 [CPK], 121781010 [CPK], 121781600 [CPK], 121782848 [CPK], 121782899 [CPK], 121784967 [CPK], 121785176 [CPK], 121787266 [CPK], 121787407 [CPK], 121787549 [CPK], 121787948 [CPK], 121788111 [CPK], 121790476 [CPK], 121792098 [CPK], 121792143 [CPK], 121792370 [CPK], 121795274 [CPK], 121795606 [CPK], 121796920 [CPK], 121797115 [CPK], 121798742 [CPK], 121801202 [CPK], 121801994 [CPK], 121802047 [CPK], 121802542 [CPK], 121804502 [CPK], 121804943 [CPK], 121806248 [CPK], 121807715 [CPK], 121808030 [CPK], 121808308 [CPK], 121808641 [CPK], 121809286 [CPK], 121809919 [CPK]) and 121741192 [RBOH] group (121741192 [RBOH], 121744763 [RBOH], 121746637 [RBOH], 121750106 [RBOH], 121779383 [RBOH], 121783725 [RBOH], 121785467 [RBOH], 121785818 [RBOH], 121788317 [RBOH], 121791246 [RBOH], 121804979 [RBOH], 121809773 [RBOH]).
* Calcium cation indirectly activates 121751331 [MPK4] group (121751331 [MPK4], 121751431 [MPK4], 121759982 [MPK4], 121766010 [MPK4], 121769172 [MPK4], 121770580 [MPK4], 121784787 [MPK4], 121792433 [MPK4], 121792436 [MPK4], 121792498 [MPK4], 121795236 [MPK4], 121801524 [MPK4]) and 121746175 [MPK3] group (121746175 [MPK3], 121811031 [MPK3], 121780405 [MPK6], 121782889 [MPK6], 121786506 [MPK6], 121802567 [MPK6], 121809772 [MPK6], 121811370 [MPK6]).
* 121741778 [CPK] group activates 121741192 [RBOH] group by phosphorylation.
* CML41 group activates 121755293 [NOA1]/121756935 [NOA1].
* 121751331 [MPK4] group indirectly activates 121744998 [WRKY33] group (121744998 [WRKY33], 121785323 [WRKY33], 121797392 [WRKY33], 121797443 [WRKY33], 121799598 [WRKY33], 121810099 [WRKY33], 121810982 [WRKY33]).
* 121746175 [MPK3] group indirectly activates 121750771 [WRKY29] group (121750771 [WRKY29], 121778604 [WRKY29], 121781198 [WRKY29], 121783414 [WRKY29], 121743745 [WRKY22], 121750894 [WRKY22], 121751106 [WRKY22], 121761245 [WRKY22], 121764831 [WRKY22], 121792430 [WRKY22], 121792515 [WRKY22], 121800168 [WRKY22]).
* FLS2 group activates 121742680 [MEKK1] group (121742680 [MEKK1], 121756147 [MEKK1], 121759115 [MEKK1], 121780122 [MEKK1], 121786525 [MEKK1], 121788472 [MEKK1], 121801905 [MEKK1], 121808015 [MEKK1], 121811389 [MEKK1]).
* 121742680 [MEKK1] group indirectly activates 121751331 [MPK4] group.
* 121742680 [MEKK1] group activates 121779501 [MAP2K1]/121780890 [MAP2K1] and 121742285 [MKK4_5] group (121742285 [MKK4_5], 121743818 [MKK4_5], 121749040 [MKK4_5], 121752857 [MKK4_5], 121768864 [MKK4_5], 121778129 [MKK4_5], 121797163 [MKK4_5], 121797636 [MKK4_5]) by phosphorylation.
* 121742285 [MKK4_5] group activates 121746175 [MPK3] group by phosphorylation.
* 121779501 [MAP2K1]/121780890 [MAP2K1] activates 121751331 [MPK4] group by phosphorylation.
* 121779501 [MAP2K1]/121780890 [MAP2K1] indirectly activates 121746175 [MPK3] group.
* 121741792 [RIN4] group (121741792 [RIN4], 121743563 [RIN4], 121746034 [RIN4], 121763031 [RIN4], 121766165 [RIN4], 121795967 [RIN4], 121799661 [RIN4], 121810705 [RIN4]) binds 121762108 [RPM1].
* 121762108 [RPM1] indirectly activates the complex of HSP90.1 group (HSP90.1, 121754143 [HSP90B], 121769093 [HSP90B], 121784783 [HSP90B], 121787580 [HSP90B], 121792808 [HSP90B], 121794921 [HSP90B], 121798008 [HSP90B], 121804731 [HSP90B], 121807927 [HSP90B], 121784941 [HSP90A], 121787398 [HSP90A], 121795860 [HSP90A], 121799534 [HSP90A], 121804647 [HSP90A], 121808320 [HSP90A]) + 121750721 [SUGT1] group (121750721 [SUGT1], 121783310 [SUGT1], 121798301 [SUGT1], 121802551 [SUGT1], 121809589 [SUGT1]) + PBS2.
* 121741792 [RIN4] group activates RPS2/121778897 [RPS2] by dissociation.
* RPS2/121778897 [RPS2] indirectly activates the complex of HSP90.1 group + 121750721 [SUGT1] group + PBS2.

Genes
* 121741009: BRASSINOSTEROID INSENSITIVE 1-associated receptor kinase 1-like [K13416; EC 2.7.10.1, 2.7.11.1]
* 121741023: pathogenesis-related protein 1 [K13449]
* 121741057: calcium-binding protein CML [K13448]
* 121741192: respiratory burst oxidase [K13447; EC 1.6.3.-, 1.11.1.-]
* 121741210: pathogenesis-related protein 1 [K13449]
* 121741242: calcium-binding protein CML [K13448]
* 121741278: calcium-binding protein CML [K13448]
* 121741648: calcium-binding protein CML [K13448]
* 121741688: pathogenesis-related protein 1 [K13449]
* 121741691: pathogenesis-related protein 1 [K13449]
* 121741692: pathogenesis-related protein 1 [K13449]
* 121741778: CDPK-related protein kinase-like [K13412; EC 2.7.11.1]
* 121741792: RPM1-interacting protein 4 [K13456]
* 121742010: 3-ketoacyl-CoA synthase 12-like [K15397; EC 2.3.1.199]
* 121742106: calcium-dependent protein kinase 2-like [K13412; EC 2.7.11.1]
* 121742285: mitogen-activated protein kinase kinase 5-like isoform X1 [K13413; EC 2.7.12.2]
* 121742335: pathogenesis-related genes transcriptional activator PTI6 [K13434]
* 121742541: pathogenesis-related genes transcriptional activator PTI4 [K13432]
* 121742680: mitogen-activated protein kinase kinase kinase 1-like isoform X1 [K13414; EC 2.7.11.25]
* 121743108: 3-ketoacyl-CoA synthase 3-like [K15397; EC 2.3.1.199]
* 121743233: calcium-binding protein CML [K13448]
* 121743238: cyclic nucleotide gated channel, plant [K05391]
* 121743391: calcium-binding protein CML [K13448]
* 121743516: calcium-binding protein CML [K13448]
* 121743563: RPM1-interacting protein 4 [K13456]
* 121743745: WRKY transcription factor 22 [K13425]
* 121743753: cyclic nucleotide gated channel, plant [K05391]
* 121743818: mitogen-activated protein kinase kinase 5-like [K13413; EC 2.7.12.2]
* 121743853: calcium-dependent protein kinase 2-like [K13412; EC 2.7.11.1]
* 121744069: pathogenesis-related protein 1 [K13449]
* 121744246: pathogenesis-related protein 1 [K13449]
* 121744259: calcium-binding protein CML [K13448]
* 121744436: BRASSINOSTEROID INSENSITIVE 1-associated receptor kinase 1-like isoform X1 [K13416; EC 2.7.10.1, 2.7.11.1]
* 121744716: cyclic nucleotide gated channel, plant [K05391]
* 121744744: pto-interacting protein 1-like [K13436; EC 2.7.11.1]
* 121744763: respiratory burst oxidase [K13447; EC 1.6.3.-, 1.11.1.-]
* 121744804: BRASSINOSTEROID INSENSITIVE 1-associated receptor kinase 1-like [K13416; EC 2.7.10.1, 2.7.11.1]
* 121744848: calmodulin-like [K02183]
* 121744998: WRKY transcription factor 33 [K13424]
* 121745298: 3-ketoacyl-CoA synthase 12-like [K15397; EC 2.3.1.199]
* 121745363: calmodulin-like [K02183]
* 121745453: pathogenesis-related genes transcriptional activator PTI6 [K13434]
* 121745535: CDPK-related protein kinase-like [K13412; EC 2.7.11.1]
* 121745618: pathogenesis-related genes transcriptional activator PTI4 [K13432]
* 121746034: RPM1-interacting protein 4 [K13456]
* 121746175: mitogen-activated protein kinase 3-like [K20536; EC 2.7.11.24]
* 121746427: 3-ketoacyl-CoA synthase 6-like [K15397; EC 2.3.1.199]
* 121746472: calcium-dependent protein kinase 17-like [K13412; EC 2.7.11.1]
* 121746568: calcium-dependent protein kinase 10-like [K13412; EC 2.7.11.1]
* 121746637: respiratory burst oxidase [K13447; EC 1.6.3.-, 1.11.1.-]
* 121746723: elongation factor Tu, chloroplastic-like [K02358]
* 121746760: calmodulin-7 [K02183]
* 121746806: glycerol kinase-like [K00864; EC 2.7.1.30]
* 121746868: calmodulin [K02183]
* 121746946: calcium-dependent protein kinase 13-like isoform X1 [K13412; EC 2.7.11.1]
* 121746993: calcium-binding protein CML [K13448]
* 121746996: 3-ketoacyl-CoA synthase 6-like [K15397; EC 2.3.1.199]
* 121747005: 3-ketoacyl-CoA synthase 6-like [K15397; EC 2.3.1.199]
* 121747020: calcium-binding protein CML [K13448]
* 121747137: calcium-dependent protein kinase 32-like isoform X1 [K13412; EC 2.7.11.1]
* 121747164: calcium-binding protein CML [K13448]
* 121747311: calcium-binding protein CML [K13448]
* 121747404: calcium-dependent protein kinase 26-like isoform X1 [K13412; EC 2.7.11.1]
* 121747425: 3-ketoacyl-CoA synthase 5-like [K15397; EC 2.3.1.199]
* 121747434: calcium-dependent protein kinase 20-like [K13412; EC 2.7.11.1]
* 121747485: probable calcium-binding protein CML47 [K02183]
* 121747673: calmodulin isoform X1 [K02183]
* 121747728: calcium-dependent protein kinase 26 [K13412; EC 2.7.11.1]
* 121747769: CDPK-related kinase 1-like [K13412; EC 2.7.11.1]
* 121747784: cysteine protease RD19A-like [K01373; EC 3.4.22.41]
* 121747851: calcium-dependent protein kinase 4 [K13412; EC 2.7.11.1]
* 121747928: calcium and calcium/calmodulin-dependent serine/threonine-protein kinase-like [K13412; EC 2.7.11.1]
* 121748018: calcium-dependent protein kinase 2-like [K13412; EC 2.7.11.1]
* 121748380: cyclic nucleotide gated channel, plant [K05391]
* 121748387: calcium-dependent protein kinase 28-like [K13412; EC 2.7.11.1]
* 121748631: calcium-dependent protein kinase 32-like [K13412; EC 2.7.11.1]
* 121748872: pto-interacting protein 1-like [K13436; EC 2.7.11.1]
* 121748880: calmodulin-like [K02183]
* 121748962: calcium-binding protein CML [K13448]
* 121749024: calcium-dependent protein kinase 26-like [K13412; EC 2.7.11.1]
* 121749040: mitogen-activated protein kinase kinase 5-like [K13413; EC 2.7.12.2]
* 121749481: calcium-dependent protein kinase 1-like [K13412; EC 2.7.11.1]
* 121749547: EIX receptor 1/2 [K13466]
* 121749580: calcium-binding protein CML [K13448]
* 121749646: calcium-binding protein CML [K13448]
* 121750106: respiratory burst oxidase [K13447; EC 1.6.3.-, 1.11.1.-]
* 121750161: calmodulin-7 [K02183]
* 121750171: calcium-dependent protein kinase 10-like [K13412; EC 2.7.11.1]
* 121750275: calcium-binding protein CML [K13448]
* 121750370: cyclic nucleotide gated channel, plant [K05391]
* 121750680: probable cysteine protease RD19D [K01373; EC 3.4.22.41]
* 121750721: suppressor of G2 allele of SKP1 [K12795]
* RPS2 (121750762): disease resistance protein RPS2 [K13459]
* 121750771: WRKY transcription factor 29 [K13426]
* 121750864: EIX receptor 1/2 [K13466]
* 121750894: WRKY transcription factor 22 [K13425]
* 121750985: calcium-binding protein CML [K13448]
* 121750986: calcium-binding protein CML [K13448]
* 121751106: WRKY transcription factor 22 [K13425]
* 121751234: calmodulin [K02183]
* 121751292: WRKY transcription factor 2 [K18835]
* 121751318: calcium-binding protein CML [K13448]
* 121751331: mitogen-activated protein kinase homolog MMK2-like [K20600; EC 2.7.11.24]
* 121751410: calcium-binding protein CML [K13448]
* 121751431: mitogen-activated protein kinase homolog MMK2-like [K20600; EC 2.7.11.24]
* 121751457: calcium-binding protein CML [K13448]
* 121751513: 3-ketoacyl-CoA synthase 6-like [K15397; EC 2.3.1.199]
* 121751521: 3-ketoacyl-CoA synthase 11-like [K15397; EC 2.3.1.199]
* 121751637: calmodulin-like [K02183]
* 121751715: calcium-dependent protein kinase 34 [K13412; EC 2.7.11.1]
* 121751806: CDPK-related kinase 1-like [K13412; EC 2.7.11.1]
* 121751895: calmodulin-like [K02183]
* 121752111: calcium-dependent protein kinase 32-like [K13412; EC 2.7.11.1]
* 121752176: cyclic nucleotide gated channel, plant [K05391]
* 121752318: glycerol kinase-like [K00864; EC 2.7.1.30]
* 121752333: calcium-binding protein CML [K13448]
* 121752426: pto-interacting protein 1-like [K13436; EC 2.7.11.1]
* 121752578: 3-ketoacyl-CoA synthase 6-like [K15397; EC 2.3.1.199]
* 121752857: mitogen-activated protein kinase kinase 5-like [K13413; EC 2.7.12.2]
* 121752892: calcium-dependent protein kinase 2-like [K13412; EC 2.7.11.1]
* 121753028: 3-ketoacyl-CoA synthase 5-like [K15397; EC 2.3.1.199]
* 121753132: calcium-dependent protein kinase 4-like [K13412; EC 2.7.11.1]
* 121753149: 3-ketoacyl-CoA synthase 4-like isoform X1 [K15397; EC 2.3.1.199]
* 121753234: calcium-binding protein CML [K13448]
* 121753288: cysteine protease RD19A-like [K01373; EC 3.4.22.41]
* 121753424: 3-ketoacyl-CoA synthase 4 [K15397; EC 2.3.1.199]
* 121753547: calcium-binding protein CML [K13448]
* 121753639: WRKY transcription factor 2 [K18835]
* 121753640: cyclic nucleotide gated channel, plant [K05391]
* 121753702: CDPK-related protein kinase-like isoform X1 [K13412; EC 2.7.11.1]
* 121754023: pathogenesis-related protein 1 [K13449]
* 121754024: pathogenesis-related protein 1 [K13449]
* 121754085: calcium-binding protein CML [K13448]
* 121754143: heat shock protein 90-6, mitochondrial-like [K09487]
* 121754823: pathogenesis-related protein 1 [K13449]
* 121754839: pathogenesis-related protein 1 [K13449]
* 121755045: calcium-binding protein CML [K13448]
* 121755159: calcium-binding protein CML [K13448]
* 121755160: cyclic nucleotide gated channel, plant [K05391]
* 121755185: cyclic nucleotide gated channel, plant [K05391]
* 121755293: putative nitric oxide synthase isoform X1 [K13427]
* 121755298: 3-ketoacyl-CoA synthase 4-like [K15397; EC 2.3.1.199]
* 121755346: calcium-binding protein CML [K13448]
* 121755756: BRASSINOSTEROID INSENSITIVE 1-associated receptor kinase 1-like [K13416; EC 2.7.10.1, 2.7.11.1]
* 121755965: elongation factor Tu, mitochondrial-like [K02358]
* 121755983: WRKY transcription factor 1 [K18834]
* 121756147: mitogen-activated protein kinase kinase kinase 1-like [K13414; EC 2.7.11.25]
* 121756417: PTI1-like tyrosine-protein kinase 3 [K13436; EC 2.7.11.1]
* 121756580: cyclic nucleotide gated channel, plant [K05391]
* 121756935: putative nitric oxide synthase [K13427]
* 121756937: pathogenesis-related protein 1 [K13449]
* 121756938: pathogenesis-related protein 1 [K13449]
* 121757074: pathogenesis-related protein 1 [K13449]
* 121757311: cyclic nucleotide gated channel, plant [K05391]
* 121757714: EIX receptor 1/2 [K13466]
* 121757832: EIX receptor 1/2 [K13466]
* 121758084: EIX receptor 1/2 [K13466]
* 121758159: calcium-binding protein CML [K13448]
* 121758394: CDPK-related protein kinase-like [K13412; EC 2.7.11.1]
* 121758402: BRASSINOSTEROID INSENSITIVE 1-associated receptor kinase 1-like isoform X1 [K13416; EC 2.7.10.1, 2.7.11.1]
* 121758515: calcium-binding protein CML [K13448]
* 121758614: calcium-binding protein CML [K13448]
* 121759002: WRKY transcription factor 1 [K18834]
* 121759037: WRKY transcription factor 2 [K18835]
* 121759067: EIX receptor 1/2 [K13466]
* 121759115: mitogen-activated protein kinase kinase kinase 1-like [K13414; EC 2.7.11.25]
* 121759281: cysteine proteinase 15A-like [K01373; EC 3.4.22.41]
* 121759312: cyclic nucleotide gated channel, plant [K05391]
* 121759313: cyclic nucleotide gated channel, plant [K05391]
* 121759471: PTI1-like tyrosine-protein kinase 1 isoform X1 [K13436; EC 2.7.11.1]
* 121759537: EIX receptor 1/2 [K13466]
* 121759982: mitogen-activated protein kinase homolog MMK2-like [K20600; EC 2.7.11.24]
* 121760265: receptor-like cytoplasmic kinase 1 [K13436; EC 2.7.11.1]
* 121760795: 3-ketoacyl-CoA synthase 12-like [K15397; EC 2.3.1.199]
* 121760871: probable receptor-like protein kinase At2g47060 [K13436; EC 2.7.11.1]
* 121761007: 3-ketoacyl-CoA synthase 20-like [K15397; EC 2.3.1.199]
* 121761164: elongation factor Tu, mitochondrial-like [K02358]
* 121761245: WRKY transcription factor 22 [K13425]
* 121761410: 3-ketoacyl-CoA synthase 7-like [K15397; EC 2.3.1.199]
* 121761508: calcium-binding protein CML [K13448]
* 121761897: calcium-dependent protein kinase 10-like [K13412; EC 2.7.11.1]
* 121762108: disease resistance protein RPM1 [K13457]
* 121762313: calcium-dependent protein kinase 17-like [K13412; EC 2.7.11.1]
* 121762925: 3-ketoacyl-CoA synthase 19-like [K15397; EC 2.3.1.199]
* 121763031: RPM1-interacting protein 4 [K13456]
* 121763552: 3-ketoacyl-CoA synthase 20-like [K15397; EC 2.3.1.199]
* 121763753: 3-ketoacyl-CoA synthase 20-like [K15397; EC 2.3.1.199]
* 121763860: elongation factor Tu, mitochondrial-like [K02358]
* 121764201: calcium-dependent protein kinase 20-like [K13412; EC 2.7.11.1]
* 121764300: 3-ketoacyl-CoA synthase 7-like [K15397; EC 2.3.1.199]
* 121764456: pto-interacting protein 1-like [K13436; EC 2.7.11.1]
* 121764502: 3-ketoacyl-CoA synthase 19-like [K15397; EC 2.3.1.199]
* 121764752: calcium-dependent protein kinase 10-like [K13412; EC 2.7.11.1]
* 121764831: WRKY transcription factor 22 [K13425]
* 121764984: calcium-binding protein CML [K13448]
* 121765144: enhanced disease susceptibility 1 protein [K18875]
* 121766010: mitogen-activated protein kinase homolog MMK2-like [K20600; EC 2.7.11.24]
* 121766079: cyclic nucleotide gated channel, plant [K05391]
* 121766165: RPM1-interacting protein 4 [K13456]
* 121766673: calmodulin-like protein 2 [K02183]
* 121767142: calcium-binding protein CML [K13448]
* 121767213: calcium-binding protein CML [K13448]
* 121767436: calcium-binding protein CML [K13448]
* 121767895: cyclic nucleotide gated channel, plant [K05391]
* 121767917: calcium-binding protein CML [K13448]
* 121768166: calcium-dependent protein kinase 28-like [K13412; EC 2.7.11.1]
* 121768233: calcium-binding protein CML [K13448]
* 121768300: calcium-binding protein CML [K13448]
* 121768319: calcium-dependent protein kinase 32-like [K13412; EC 2.7.11.1]
* 121768538: calcium-dependent protein kinase 1-like isoform X1 [K13412; EC 2.7.11.1]
* 121768756: calcium-binding protein CML [K13448]

This pathway is Plant-pathogen interaction - Salvia splendens (scarlet sage).
KEGG pathway sspl04626
Class: Organismal Systems > Environmental adaptation

Plants lack animal-like adaptive immunity mechanisms, and therefore have evolved a specific system with multiple layers against invading pathogens. The primary response includes the perception of pathogens by cell-surface pattern-recognition receptors (PRRs) and is referred to as PAMP-triggered immunity (PTI). Activation of FLS2 and EFR triggers MAPK signaling pathway that activates defense genes for antimictobial compounds. The increase in the cytosolic Ca2+ concentration is also a regulator for production of reactive oxygen species and localized programmed cell death/hypersensitive response. The secondary response is called effector-triggered immunity (ETI). Pathogens can acquire the ability to suppress PTI by directly injecting effector proteins into the plant cell through secretion systems. In addition, pathogens can manipulate plant hormone signaling pathways to evade host immune responses using coronatine toxin. Some plants possess specific intracellular surveillance proteins (R proteins) to monitor the presence of pathogen virulence proteins. This ETI occurs with localized programmed cell death to arrest pathogen growth, resulting in cultivar-specific disease resistance.
